A KEGG organism pathway
Organism: Pituophis catenifer annectens (San Diego gophersnake) (Eukaryotes > Animals > Reptiles > Squamata)
Derived from the reference map by orthology, which does not show that the pathway is active here.

Genes
  EEF1A1 (139308929): (RefSeq) elongation factor 1-alpha 1 [K03231]
  EEF1A2 (139315472): (RefSeq) elongation factor 1-alpha 2 [K03231]
  SENP2 (139318810): sentrin-specific protease 2 (axin associating molecule) [K03345; EC 3.4.22.68]
  NMD3 (139317826): 60S ribosomal export protein NMD3 [K07562]
  RAN (139321568): (RefSeq) GTP-binding nuclear protein Ran [K07936]
  TPR (139314945): nucleoprotein TPR [K09291]
  UBE2I (139325242): ubiquitin-conjugating enzyme E2 I [K10577]
  SUMO1 (139309100): small ubiquitin-related modifier [K12160]
  SUMO2 (139312634): small ubiquitin-related modifier [K12160]
  SUMO3 (139317922): small ubiquitin-related modifier [K12160]
  RGPD4 (139316492): E3 SUMO-protein ligase RanBP2 [K12172; EC 2.3.2.-]
  DDX39B (139312106): ATP-dependent RNA helicase UAP56/SUB2 [K12812; EC 5.6.2.7]
  ACIN1 (139324700): apoptotic chromatin condensation inducer in the nucleus [K12875]
  RBM8A (139321688): RNA-binding protein 8A [K12876]
  MAGOH (139314029): protein mago nashi [K12877]
  THOC1 (139315868): THO complex subunit 1 [K12878]
  THOC2 (139322811): THO complex subunit 2 [K12879]
  THOC3 (139309654): THO complex subunit 3 [K12880]
  ALYREF (139312666): THO complex subunit 4 [K12881]
  139313113: nuclear cap-binding protein subunit 1-like [K12882]
  NCBP2 (139322659): nuclear cap-binding protein subunit 2 [K12883]
  EIF4A3 (139308619): ATP-dependent RNA helicase [K13025; EC 5.6.2.7]
  PNN (139314758): pinin [K13114]
  SNUPN (139323974): snurportin-1 [K13151]
  SRRM1 (139320825): serine/arginine repetitive matrix protein 1 [K13171]
  THOC5 (139321862): THO complex subunit 5 [K13174]
  THOC7 (139312233): THO complex subunit 7 [K13176]
  SEC13 (139309504): protein transport protein SEC13 [K14004]
  NXF1 (139322335): nuclear RNA export factor [K14284]
  NXT2 (139322705): NTF2-related export protein 1/2 [K14285]
  XPOT (139318981): exportin-T [K14288]
  XPO5 (139308711): (RefSeq) exportin-5 isoform X1 [K14289]
  XPO1 (139308596): (RefSeq) exportin-1 [K14290]
  PHAX (139311287): phosphorylated adapter RNA export protein [K14291]
  KPNB1 (139317407): (RefSeq) importin subunit beta-1 isoform X1 [K14293]
  PYM1 (139310586): partner of Y14 and mago [K14294]
  NUP50 (139319145): nuclear pore complex protein Nup50 [K14295]
  NUP153 (139314801): nuclear pore complex protein Nup153 [K14296]
  NUP98 (139316369): (RefSeq) nuclear pore complex protein Nup98-Nup96 isoform X1 [K14297]
  RAE1 (139315451): (RefSeq) mRNA export factor RAE1 isoform X1 [K14298]
  SEH1L (139315903): nucleoporin SEH1 [K14299]
  NUP133 (139321986): (RefSeq) nuclear pore complex protein Nup133 [K14300]
  NUP107 (139319037): (RefSeq) nuclear pore complex protein Nup107 [K14301]
  NUP37 (139319684): (RefSeq) nucleoporin Nup37 [K14302]
  NUP160 (139327359): (RefSeq) nuclear pore complex protein Nup160 [K14303]
  NUP85 (139312633): (RefSeq) nuclear pore complex protein Nup85 [K14304]
  NUP43 (139322739): (RefSeq) nucleoporin Nup43 [K14305]
  NUP62CL (139322768): nuclear pore complex protein Nup62 [K14306]
  NUP58 (139316237): nucleoporin p58/p45 [K14307]
  NUP54 (139320471): nuclear pore complex protein Nup54 [K14308]
  NUP93 (139323777): nuclear pore complex protein Nup93 [K14309]
  NUP205 (139319357): (RefSeq) nuclear pore complex protein Nup205 [K14310]
  NUP188 (139325692): nuclear pore complex protein Nup188 [K14311]
  NUP155 (139311494): nuclear pore complex protein Nup155 [K14312]
  NUP35 (139327151): nuclear pore complex protein Nup53 [K14313]
  NUP210 (139312302): nuclear pore complex protein Nup210 [K14314]
  NUP210L (139322381): nuclear pore complex protein Nup210 [K14314]
  NDC1 (139314023): nucleoporin NDC1 [K14315]
  POM121 (139308540): nuclear pore complex protein Nup121 [K14316]
  NUP214 (139325568): nuclear pore complex protein Nup214 [K14317]
  NUP88 (139318420): nuclear pore complex protein Nup88 [K14318]
  RANGAP1 (139319224): Ran GTPase-activating protein 1 [K14319]
  AAAS (139310719): aladin [K14320]
  SAP18 (139317016): (RefSeq) histone deacetylase complex subunit SAP18 [K14324]
  RNPS1 (139325132): RNA-binding protein with serine-rich domain 1 [K14325]
  UPF1 (139317210): regulator of nonsense transcripts 1 [K14326; EC 5.6.2.5, 5.6.2.3]
  UPF3A (139316522): regulator of nonsense transcripts 3 [K14328]
  UPF3B (139322640): regulator of nonsense transcripts 3 [K14328]
  KPNA5 (139308854): (RefSeq) importin subunit alpha-6 isoform X1 [K15042]
  KPNA6 (139321381): (RefSeq) importin subunit alpha-7 [K15042]
  KPNA2 (139310574): (RefSeq) importin subunit alpha-1 [K15043]
  KPNA7 (139325109): (RefSeq) importin subunit alpha-8 [K15043]
  TNPO3 (139319735): transportin-3 [K15436]
  CSE1L (139314416): (RefSeq) exportin-2 [K18423]
  139326115: ATP-dependent RNA helicase DDX19/DBP5 [K18655; EC 5.6.2.7]
  GLE1 (139325701): nucleoporin GLE1 [K18723]
  TNPO2 (139312524): transportin-2 [K18727]
  TNPO1 (139313278): transportin-1 [K18752]
  IPO4 (139324247): importin-4 [K20221]
  IPO5 (139316354): importin-5 [K20222]
  IPO7 (139309776): importin-7 [K20223]
  IPO9 (139315382): importin-9 [K20224]
  TMEM33 (139320151): (RefSeq) transmembrane protein 33 [K20724]
  KPNA3 (139309055): importin subunit alpha-4/3 [K23583]
  KPNA4 (139318646): importin subunit alpha-4/3 [K23583]
  KPNA1 (139313046): (RefSeq) importin subunit alpha-5 [K23940]
  AHCTF1 (139308731): protein ELYS [K25129]
  IPO11 (139311431): importin-11 [K25201]
  XPO4 (139317017): exportin-4 [K25203]
  XPO6 (139325078): exportin-6 [K25204]

Name of this pathway: Nucleocytoplasmic transport - Pituophis catenifer annectens (San Diego gophersnake)
KEGG pathway pcae03013
Class: Genetic Information Processing > Translation

The exchange of molecules between the nucleus and cytoplasm is mediated through nuclear pore complexes (NPCs) embedded in the nuclear envelope. The NPC is composed of highly conserved, distinct structural modules: the inner pore ring, the cytoplasmic and nuclear rings as well as the cytoplasmic filaments and the nuclear basket. Nuclear transport receptors (e.g. importins and exportins) mediate translocation of cargos through the NPC. Cargo proteins harbouring a nuclear export signal (NES) bind to exportins and Ran-GTP to form an export complex in the nucleoplasm. Nuclear export of bulk mRNA is provided by the non-karyopherin transport proteins TAP-p15 in a Ran-GTP-independent manner. Several EJC factors are known to function in mRNA export.
